MapMan bin: RNA processing > pre-mRNA splicing > U6-associated LSm accessory ribonucleoprotein complex > component LSm6
Species: Chara braunii
Database: MapMan bin assignment (PLAZA 5.0)
Identifier: 16.2.3.6
Parent bin: RNA processing > pre-mRNA splicing > U6-associated LSm accessory ribonucleoprotein complex

Genes assigned to this bin (1):
- CBR_g23546
